Gibberellin biosynthesis II (early C-3 hydroxylation)

Organism: Corymbia citriodora
Source: Plant Reactome R-CCI-1119377; GO: gibberellin biosynthetic process (GO:0009686)

Inferred computationally, by protein orthology, from the curated rice pathway; names of forms and residue numbers follow that pathway's proteins.

Parent pathway: Hormone signaling, transport, and metabolism

Steps in order:

(1) GA14+O2+alpha-ketoglutarate->GA37+CO2+succinate
Equation: GA14 + O2 + 2OG -> GA37 + CO2 + SUCCA
Location: cytosol
Where:
  GA14 = gibberellin A14
  2OG = 2-oxoglutarate(2-)
  GA37 = gibberellin A37
  SUCCA = succinate(2-)
Leads to: step 2

(2) GA37+alpha-ketoglutarate+O2->GA36+succinate+CO2+H2O
Equation: GA37 + 2OG + O2 -> GA36 + SUCCA + CO2 + H2O
Location: cytosol
Where:
  GA36 = gibberellin A36
Leads to: step 3

(3) GA36+O2+alpha-ketoglutarate->GA4+succinate+CO2
Equation: GA36 + O2 + 2OG -> GA4 + SUCCA + CO2
Location: cytosol
Where:
  GA4 = gibberellin A4